IMP biosynthesis via salvage pathway in Nyctereutes procyonoides

Class: Purine metabolism. Proteins placed by automatic annotation (unreviewed entries).

Sub-pathway: IMP from AMP
Step 1 of 1: AMP deaminase (EC 3.5.4.6). Genes: NYPRO_LOCUS4368 (A0A811Y377), NYPRO_LOCUS16057 (A0A811Z6T4), NYPRO_LOCUS25775 (A0A811ZWM8)
  AMP + H2O + H(+) = IMP + NH4(+) [RHEA:14777]

Sub-pathway: IMP from hypoxanthine
Step 1 of 1: hypoxanthine phosphoribosyltransferase (EC 2.4.2.8). Genes: NYPRO_LOCUS11924 (A0A811YS64)
  IMP + diphosphate = hypoxanthine + 5-phospho-alpha-D-ribose 1-diphosphate [RHEA:17973]
Step 1 of 1: hypoxanthine phosphoribosyltransferase (EC 2.4.2.8). Genes: NYPRO_LOCUS15563 (A0A811Z1X0)
  IMP + diphosphate = hypoxanthine + 5-phospho-alpha-D-ribose 1-diphosphate [RHEA:17973]
  GMP + diphosphate = guanine + 5-phospho-alpha-D-ribose 1-diphosphate [RHEA:25424]
Step 1 of 1: hypoxanthine phosphoribosyltransferase (EC 2.4.2.8). Genes: NYPRO_LOCUS1284 (A0A811XSW3)
  GMP + diphosphate = guanine + 5-phospho-alpha-D-ribose 1-diphosphate [RHEA:25424]
  IMP + diphosphate = hypoxanthine + 5-phospho-alpha-D-ribose 1-diphosphate [RHEA:17973]
